Organism: Staphylococcus pragensis. Proteins placed by automatic annotation (unreviewed entries).

Sub-pathway: protein N(6)-(lipoyl)lysine from lipoate
Step 1 of 2: lipoate--protein ligase (EC 6.3.1.20). Genes: E2558_01770 (A0A4Z1BH05), E2558_08500 (A0A4Z1BWY1)
  L-lysyl-[lipoyl-carrier protein] + (R)-lipoate + ATP = N(6)-[(R)-lipoyl]-L-lysyl-[lipoyl-carrier protein] + AMP + diphosphate + H(+) [RHEA:49288]

Pathway: protein lipoylation via exogenous pathway (protein modification) in Staphylococcus pragensis.
